Cellular respiration > oxidative phosphorylation > ATP synthase complex > assembly > chaperone (ATP12)
Actinidia chinensis, MapMan bin assignment (PLAZA 5.0)

Identifier: 2.4.6.3.3
Parent bin: Cellular respiration > oxidative phosphorylation > ATP synthase complex > assembly

Genes assigned to this bin (3):
- Actinidia16947
- Actinidia18427
- Actinidia35788
